Pathway: Virion - Hepatitis viruses - Primulina tabacum
KEGG pathway ptab03272
Organism: Primulina tabacum (Eukaryotes > Plants > Eudicots > African violet family)
Derived from the reference map by orthology, which does not show that the pathway is active here.
Only part of this genome's gene assignments is listed here.
Class: Genetic Information Processing > Information processing in viruses

## Genes
  142532167: LOW QUALITY PROTEIN: uncharacterized protein LOC142532167 [K01278; EC 3.4.14.5]
  142524653: protein ELC-like [K12183]
  142541748: protein ELC-like [K12183]
  142506043: vacuolar protein sorting-associated protein 32 homolog 2-like [K12194]
  142527423: vacuolar protein sorting-associated protein 32 homolog 1-like [K12194]
  142546097: vacuolar protein sorting-associated protein 32 homolog 2-like [K12194]
  142552348: vacuolar protein sorting-associated protein 32 homolog 1-like [K12194]
  142555475: vacuolar protein sorting-associated protein 32 homolog 1-like [K12194]
  142542468: ESCRT-related protein CHMP1B [K12197]
  142556051: ESCRT-related protein CHMP1B-like [K12197]
  142523190: vacuolar-sorting protein BRO1-like isoform X1 [K12200]
  142543618: vacuolar-sorting protein BRO1-like isoform X1 [K12200]
  142540518: uncharacterized protein LOC142540518 isoform X1 [K15053]
  142548877: uncharacterized protein LOC142548877 [K15053]
